# Solute transport > carrier-mediated transport > plastidial iron permease (PIC1)

Organism: Saccharum spontaneum
Source: MapMan bin assignment (PLAZA 5.0)

Genes assigned to this bin (3):
- Sspon.04G0016430-2D
- Sspon.04G0016430-1A
- Sspon.04G0033890-1C

Identifier: 24.2.24
Parent bin: Solute transport > carrier-mediated transport
